MapMan bin: Chromatin organisation > post-translational histone modification > histone deacetylation > HD1 histone deacetylase family > class-I histone deacetylase activities > HDA9-PWR deacetylation complex
Species: Quercus lobata
Database: MapMan bin assignment (PLAZA 5.0)
Identifier: 12.3.2.1.1.1
Parent bin: Chromatin organisation > post-translational histone modification > histone deacetylation > HD1 histone deacetylase family > class-I histone deacetylase activities
Child terms with annotated genes: Chromatin organisation > post-translational histone modification > histone deacetylation > HD1 histone deacetylase family > class-I histone deacetylase activities > HDA9-PWR deacetylation complex > deacetylase component HDA9 (1); Chromatin organisation > post-translational histone modification > histone deacetylation > HD1 histone deacetylase family > class-I histone deacetylase activities > HDA9-PWR deacetylation complex > component PWR (1); Chromatin organisation > post-translational histone modification > histone deacetylation > HD1 histone deacetylase family > class-I histone deacetylase activities > HDA9-PWR deacetylation complex > component HOS15 (5)

Chromatin organisation > post-translational histone modification > histone deacetylation > HD1 histone deacetylase family > class-I histone deacetylase activities > HDA9-PWR deacetylation complex > deacetylase component HDA9 (1):
HDA9

Chromatin organisation > post-translational histone modification > histone deacetylation > HD1 histone deacetylase family > class-I histone deacetylase activities > HDA9-PWR deacetylation complex > component PWR (1):
LOC115955322

Chromatin organisation > post-translational histone modification > histone deacetylation > HD1 histone deacetylase family > class-I histone deacetylase activities > HDA9-PWR deacetylation complex > component HOS15 (5):
HOS15, LOC115979987, QL01p022252, QL02p003120, QL02p003212
